Tricarboxylic acid cycle in Micromonospora orduensis

Class: Carbohydrate metabolism. Proteins placed by automatic annotation (unreviewed entries).

Sub-pathway: (S)-malate from fumarate
Step 1 of 1: fumarate hydratase (EC 4.2.1.2). Genes: fumC (FHG89_04450, A0A5C4QYI0)
  (S)-malate = fumarate + H2O [RHEA:12460]

Sub-pathway: isocitrate from oxaloacetate
Step 1 of 2: citrate synthase (unknown stereospecificity) (EC 2.3.3.16); citrate (Si)-synthase (EC 2.3.3.1). Genes: FHG89_04760 (A0A5C4QY24)
  oxaloacetate + acetyl-CoA + H2O = citrate + CoA + H(+) [RHEA:16845]
Step 2 of 2: aconitate hydratase (EC 4.2.1.3). Genes: FHG89_24825 (A0A5C4QHQ6)
  citrate = D-threo-isocitrate [RHEA:10336]

Sub-pathway: succinyl-CoA from 2-oxoglutarate (dehydrogenase route)
Step 1 of 1: dihydrolipoyllysine-residue succinyltransferase (EC 2.3.1.61); oxoglutarate dehydrogenase (succinyl-transferring) (EC 1.2.4.2). Genes: FHG89_01645 (A0A5C4QZP8)
  N(6)-[(R)-dihydrolipoyl]-L-lysyl-[protein] + succinyl-CoA = N(6)-[(R)-S(8)-succinyldihydrolipoyl]-L-lysyl-[protein] + CoA [RHEA:15213]
  N(6)-[(R)-lipoyl]-L-lysyl-[protein] + 2-oxoglutarate + H(+) = N(6)-[(R)-S(8)-succinyldihydrolipoyl]-L-lysyl-[protein] + CO2 [RHEA:12188]

Sub-pathway: succinate from succinyl-CoA (ligase route)
Step 1 of 1: succinate--CoA ligase (ADP-forming) (EC 6.2.1.5); succinate--CoA ligase (GDP-forming) (EC 6.2.1.4). Genes: sucC (FHG89_10080, A0A5C4QUY7), sucD (FHG89_10075, A0A5C4QV23)
  succinate + ATP + CoA = succinyl-CoA + ADP + phosphate [RHEA:17661]
  GTP + succinate + CoA = succinyl-CoA + GDP + phosphate [RHEA:22120]

Not placed at a step:
Other members. Genes: FHG89_09695 (A0A5C4QVK4), FHG89_07715 (A0A5C4QWF3)
